Organism: Solanum tuberosum
Source: MapMan bin assignment (Mercator4 v7, UniTato)

Genes assigned to this bin (1):
- Soltu.DM.02G006170

MapMan bin: 7 > 15 > 1 > 4 > 1 > 3
Identifier: 7.15.1.4.1.3
Parent bin: Coenzyme metabolism > chlorophyll metabolism > chlorophyll biosynthesis > protochlorophyllide oxidoreductase (POR) activities > light-dependent POR activity
